Clusters of the STRING functional association network
Organism: Salmonella bongori NCTC 12419
Each line gives the genes, then the name.

flgN, flgM, flgA, flgB, flgC, flgD, flgE, flgF, flgG, flgH, flgI, flgJ, flgK, flgL, trg_2, tsr_1, flhA, flhB, cheZ, cheY, cheB, cheR, tar, cheW, cheA, motB, motA, flhC, flhD, fliA, fliC, fliD, fliS, fliE, fliF, fliG, fliI, fliJ, fliK, fliL, fliM, fliN, fliO, fliP, fliQ, fliR, cheV, bdlA, trg_1, cheM, aer, tcp_2, tsr_2 -> Flagellar assembly, and Taxis
flgN, flgM, flgA, flgB, flgC, flgD, flgE, flgF, flgG, flgH, flgI, flgJ, flgK, flgL, flhA, flhB, fliA, fliC, fliD, fliS, fliE, fliF, fliG, fliI, fliJ, fliK, fliL, fliM, fliN, fliO, fliP, fliQ, fliR -> Cilium
flgA, flgB, flgC, flgD, flgE, flgF, flgG, flgH, flgI, flgJ, flhA, flhB, fliE, fliF, fliG, fliI, fliJ, fliK, fliL, fliM, fliN, fliO, fliP, fliQ, fliR -> Cilium
flhA, flhB, fliG, fliI, fliJ, fliK, fliM, fliN, fliO, fliP, fliQ, fliR -> Bacterial-type flagellum organization, and Flagellar rotation
flhA, flhB, fliP, fliQ, fliR -> Bacterial-type flagellum assembly
flgB, flgC, flgD, flgE, flgF, flgG, flgH, flgI, flgJ, fliE, fliF -> Bacterial-type flagellum basal body, rod, and Flagellar hook-basal body protein, FlgE/F/G
flgC, flgD, flgE, flgF, flgH, flgI -> Flagellar basal-body/hook protein, C-terminal domain, and Bacterial-type flagellum basal body, distal rod
flgN, flgK, flgL, fliD, fliS -> Bacterial-type flagellum hook, and Bacterial flagellum biogenesis
trg_2, cheZ, cheY, cheB, cheR, tar, cheW, cheA, cheV, cheM, aer, tsr_2 -> Bacterial chemotaxis
cheZ, cheY, cheB, cheR, cheW, tsr_2 -> Bacterial chemotaxis
adrA, gmr_4, SBOV18551_2, ycdT_1, yegE, rtn, yfeA, yfgF_2, yfiN, arcB, yhdA, cph2, yhjH, yhjK, yjcC, ycdT_2 -> Diguanylate cyclase, and CSS motif domain associated with EAL
gmr_4, yegE, rtn, yfeA, yfgF_2, yfiN, arcB, yhdA, cph2, yhjK, ycdT_2 -> Diguanylate cyclase, and HPT domain superfamily
gmr_4, yegE, yfeA, arcB, cph2 -> GGDEF domain
cmk, rluC, rluB-2, engA_2, yjbC -> rRNA pseudouridine synthesis, and Ferrous iron transport protein B
adrA, SBOV18551_2, ycdT_1, yhjH, yjcC -> CSS motif domain associated with EAL , and Diguanylate cyclase activity
glnD, glnK, amtB, pspF, glnB, yfhA, yfhG, qseE_1, fhlA, rpoN, glnG, glnL -> Mixed, incl. Regulation of nitrogen utilization, and Sigma-54 interaction domain, ATP-binding site 1
pspF, yfhA, yfhG, qseE_1, fhlA, rpoN -> Mixed, incl. Sigma-54 interaction domain, ATP-binding site 1, and Regulation of phosphorelay signal transduction system
glnD, glnK, amtB, glnB, glnG, glnL -> Regulation of nitrogen utilization, and Nitrogen fixation
phoB, phoR, kdpE, kdpD, kdpC, kdpB, kdpA, pipC,, pipD, copS, copR, hiuH, rstB, rstA, narX, narL, sirA, sdiA, narP, narQ, SBG_RS14295, ygiW_1, ygiX_2, qseC, mdaB, ygiN, envZ, ompR, yhjB, torR, torT, torS, kup, cpxA, cpxR, cpxP, rob, creA, creB, creC, creD, arcA -> Phosphorelay signal transduction system, and Potassium ion transmembrane transport
phoB, phoR, pipC,, pipD, copS, copR, hiuH, rstB, rstA, narX, narL, sirA, sdiA, narP, narQ, SBG_RS14295, ygiW_1, ygiX_2, qseC, mdaB, ygiN, envZ, ompR, yhjB, torR, torT, torS, cpxA, cpxR, cpxP, rob, creA, creB, creC, creD, arcA -> Phosphorelay signal transduction system, and Helix_turn_helix, Lux Regulon
phoB, phoR, pipC,, pipD, copS, copR, hiuH, rstB, rstA, narX, narL, sirA, sdiA, narP, narQ, envZ, ompR, yhjB, torR, torT, torS, cpxA, cpxR, cpxP, rob, creA, creB, creC, creD, arcA -> Mixed, incl. Two-component regulatory system, and Helix_turn_helix, Lux Regulon
phoB, phoR, pipC,, pipD, copS, copR, hiuH, rstB, rstA, narX, narL, sirA, sdiA, narP, narQ, envZ, ompR, yhjB, torR, torT, torS, cpxA, cpxR, cpxP, arcA -> Two-component regulatory system, and Helix_turn_helix, Lux Regulon
phoB, phoR, rstB, rstA, narX, narL, sirA, sdiA, narP, narQ, envZ, ompR, yhjB, torR, torT, torS, cpxA, cpxR, cpxP, arcA -> Two-component regulatory system, and Helix_turn_helix, Lux Regulon
phoB, phoR, rstB, rstA, envZ, ompR, torR, torT, torS, arcA -> OmpR/PhoB-type DNA-binding domain, and Signal transduction histidine kinase, dimerisation/phosphoacceptor domain
phoB, phoR, envZ, ompR, arcA -> Signal transduction histidine kinase-related protein, C-terminal, and OmpR/PhoB-type DNA-binding domain
rstB, rstA, torR, torT, torS -> Transcription cis-regulatory region binding, and Histidine Phosphotransfer domain
narX, narL, sirA, sdiA, narP, narQ, yhjB -> NarX-like, N-terminal, and Helix_turn_helix, Lux Regulon
pipC,, pipD, copS, copR, hiuH -> Mixed, incl. Peptidase family C69, and Purine nucleobase metabolic process
pcnB, hrpB, ppiB, rhlE, rne, rnt, hrpA, SBG_RS07685, dbpA, rnb, rnd, srmB, csrA, rppH, deaD, pnp, ftsJ, rnG, yhdE, ppiA, rph, rhlB, typA, orn, hfQ, rnr, fklB, yjjK_1 -> Mixed, incl. mRNA metabolic process, and RNA helicase activity
rob, creA, creB, creC, creD -> Mixed, incl. Periplasmic sensor-like domain superfamily, and Regulatory factor, effector binding domain superfamily
ygiW_1, ygiX_2, qseC, mdaB, ygiN -> Mixed, incl. Cellulose binding, and Two-component sensor kinase, N-terminal
pcnB, rne, rnt, rnd, csrA, rppH, pnp, rph, rhlB, orn, hfQ, rnr -> RNA degradation, and Exoribonuclease activity
kdpE, kdpD, kdpC, kdpB, kdpA -> P-type potassium transmembrane transporter activity, and Signal transduction histidine kinase-related protein, C-terminal
pagP, phoQ, phoP, SBG_RS06155, slyA, ugtL, msbB, yeiU, ais, arnB, pmrF, arnA_1, arnD, pqaB, arnE, pmrD, yhjW, mgtB, mgtC, lpxO, basS, basR, eptA_1, mgtA -> Mixed, incl. Glycolipid metabolic process, and P-type ATPase, subfamily IIIB
pcnB, rne, csrA, pnp, rhlB, hfQ -> mRNA catabolic process, and Poly A polymerase head domain
pagP, SBG_RS06155, msbB, yeiU, ais, arnB, pmrF, arnA_1, arnD, pqaB, arnE, pmrD, yhjW, lpxO, basS, basR, eptA_1 -> Glycolipid metabolic process, and Isopenicillin N synthase-like superfamily
pagP, SBG_RS06155, msbB, yeiU, pmrD, yhjW, lpxO, basS, basR, eptA_1 -> Phosphoethanolamine transferase, N-terminal, and Lipopolysaccharide biosynthesis
pagP, msbB, yeiU, yhjW, lpxO -> Glycolipid metabolic process
arnB, pmrF, arnA_1, arnD, pqaB -> 4-amino-4-deoxy-alpha-L-arabinopyranosyl undecaprenyl phosphate metabolic process, and Formyl transferase, C-terminal
phoQ, phoP, mgtB, mgtC, mgtA -> P-type ATPase, subfamily IIIB, and Regulation of growth
